Pathway: Proteasome - Loxodonta africana (African savanna elephant)
KEGG pathway lav03050
Organism: Loxodonta africana (African savanna elephant) (Eukaryotes > Animals > Mammals > Proboscidea)
Projected from a reference pathway through KEGG orthologs, so not all of it need apply to this organism.
Class: Genetic Information Processing > Folding, sorting and degradation

[Genes]
* PSMA1 (100673778): proteasome subunit alpha type-1 [K02725; EC 3.4.25.1]
* PSMA2 (100674793): proteasome subunit alpha type-2 [K02726; EC 3.4.25.1]
* PSMA3 (100668345): proteasome subunit alpha type-3 [K02727; EC 3.4.25.1]
* PSMA4 (100675388): proteasome subunit alpha type-4 [K02728; EC 3.4.25.1]
* PSMA5 (100667388): proteasome subunit alpha type-5 [K02729; EC 3.4.25.1]
* PSMA6 (100674800): proteasome subunit alpha type-6 isoform X1 [K02730; EC 3.4.25.1]
* PSMA7 (100667263): proteasome subunit alpha type-7 [K02731; EC 3.4.25.1]
* PSMA8 (100677532): proteasome subunit alpha type-7-like isoform X2 [K02731; EC 3.4.25.1]
* PSMB1 (100675710): proteasome subunit beta type-1 [K02732; EC 3.4.25.1]
* PSMB10 (104845440): 20S proteasome subunit beta 10 [K02733; EC 3.4.25.1]
* PSMB2 (100675396): proteasome subunit beta type-2 [K02734; EC 3.4.25.1]
* PSMB3 (100657374): proteasome subunit beta type-3 [K02735; EC 3.4.25.1]
* PSMB4 (100668161): proteasome subunit beta type-4 [K02736; EC 3.4.25.1]
* PSMB5 (100667823): proteasome subunit beta type-5 [K02737; EC 3.4.25.1]
* PSMB6 (100658596): proteasome subunit beta type-6 isoform X1 [K02738; EC 3.4.25.1]
* PSMB7 (100667667): proteasome subunit beta type-7 [K02739; EC 3.4.25.1]
* PSMB8 (100664123): 20S proteasome subunit beta 8 [K02740; EC 3.4.25.1]
* PSMB9 (100663837): 20S proteasome subunit beta 9 [K02741; EC 3.4.25.1]
* PSMD2 (100675949): 26S proteasome non-ATPase regulatory subunit 2 [K03028]
* PSMD4 (100668998): 26S proteasome non-ATPase regulatory subunit 4 [K03029]
* PSMD14 (100664059): 26S proteasome non-ATPase regulatory subunit 14 isoform X1 [K03030]
* PSMD8 (100659665): 26S proteasome non-ATPase regulatory subunit 8 [K03031]
* PSMD1 (100658706): 26S proteasome non-ATPase regulatory subunit 1 [K03032]
* PSMD3 (100663713): 26S proteasome non-ATPase regulatory subunit 3 [K03033]
* PSMD12 (100666567): 26S proteasome non-ATPase regulatory subunit 12 [K03035]
* PSMD11 (100667038): LOW QUALITY PROTEIN: 26S proteasome non-ATPase regulatory subunit 11 [K03036]
* PSMD6 (100676035): 26S proteasome non-ATPase regulatory subunit 6 [K03037]
* PSMD7 (100663252): 26S proteasome non-ATPase regulatory subunit 7 [K03038]
* PSMD13 (100657505): 26S proteasome non-ATPase regulatory subunit 13 [K03039]
* PSMC2 (100670501): 26S proteasome regulatory subunit 7 [K03061]
* PSMC1 (100659329): 26S proteasome regulatory subunit 4 [K03062]
* PSMC4 (100662420): 26S proteasome regulatory subunit 6B [K03063]
* PSMC6 (100674424): 26S proteasome regulatory subunit 10B [K03064]
* PSMC3 (100664946): 26S proteasome regulatory subunit 6A isoform X1 [K03065]
* PSMC5 (100669867): 26S proteasome regulatory subunit 8 [K03066]
* IFNG (100663285): interferon gamma [K04687]
* ADRM1 (100666690): proteasomal ubiquitin receptor ADRM1 [K06691]
* PSMD9 (100676740): 26S proteasome non-ATPase regulatory subunit 9 [K06693]
* PSME1 (100677593): proteasome activator subunit 1 (PA28 alpha) [K06696]
* PSME2 (100653598): proteasome activator subunit 2 (PA28 beta) [K06697]
* PSME3 (100675390): proteasome activator complex subunit 3 isoform X1 [K06698]
* PSME4 (100658887): proteasome activator subunit 4 [K06699]
* PSMF1 (100677645): LOW QUALITY PROTEIN: proteasome inhibitor PI31 subunit [K06700]
* SEM1 (100673272): 26S proteasome complex subunit SEM1 [K10881]
* PSMB11 (100668114): 20S proteasome subunit beta 11 [K11598; EC 3.4.25.1]
* POMP (100671860): proteasome maturation protein [K11599]
